Organism: Zea mays
Source: MapMan bin assignment (MapMan store resource 537)

Channel (2):
LOC100501833, LOC100382028

Receptor GTPase (7):
- LOC100281578
- LOC100381654 (Translocase of chloroplast 159 chloroplastic)
- LOC103635889 (translocase of chloroplast 159, chloroplastic)
- LOC103637626 (translocase of chloroplast 120, chloroplastic)
- LOC103638962 (translocase of chloroplast 120, chloroplastic)
- LOC103643094 (translocase of chloroplast 159, chloroplastic)
- LOC103644295 (translocase of chloroplast 159, chloroplastic)

Receptor GTPase (2):
- LOC542502 (translocon at outer membrane of chloroplast34)
- LOC542012 (translocon of outer membrane of chloroplast35)

Preprotein receptor (1):
- LOC100285985 (uncharacterized LOC100285985)

Regulatory kinase (1):
LOC100285626

MapMan bin: Protein translocation > chloroplast > outer envelope TOC translocation system
Identifier: 23.1.2
Parent bin: Protein translocation > chloroplast
Child terms with annotated genes: Protein translocation > chloroplast > outer envelope TOC translocation system > translocation channel (Toc75-III) (2); Protein translocation > chloroplast > outer envelope TOC translocation system > receptor GTPase (Toc90/120/132/159) (7); Protein translocation > chloroplast > outer envelope TOC translocation system > receptor GTPase (Toc33/Toc34) (2); Protein translocation > chloroplast > outer envelope TOC translocation system > preprotein receptor (Toc64-III) (1); Protein translocation > chloroplast > outer envelope TOC translocation system > regulatory kinase (KOG1) (1)
